Photosynthesis > photophosphorylation > photosystem I > assembly and maintenance
Medicago truncatula, MapMan bin assignment (PLAZA 5.0)

Identifier: 1.1.4.3
Parent bin: Photosynthesis > photophosphorylation > photosystem I
Child terms with annotated genes: Photosynthesis > photophosphorylation > photosystem I > assembly and maintenance > assembly factor (HCF101) (1); Photosynthesis > photophosphorylation > photosystem I > assembly and maintenance > assembly factor (PPD1) (1); Photosynthesis > photophosphorylation > photosystem I > assembly and maintenance > assembly factor (YCF3) (1); Photosynthesis > photophosphorylation > photosystem I > assembly and maintenance > assembly factor (YCF4) (1); Photosynthesis > photophosphorylation > photosystem I > assembly and maintenance > assembly factor (PYG7) (1); Photosynthesis > photophosphorylation > photosystem I > assembly and maintenance > assembly factor (Y3IP1) (1); Photosynthesis > photophosphorylation > photosystem I > assembly and maintenance > assembly factor (PSA2) (1); Photosynthesis > photophosphorylation > photosystem I > assembly and maintenance > assembly factor (PSA3) (1)

Photosynthesis > photophosphorylation > photosystem I > assembly and maintenance > assembly factor (HCF101) (1):
- Medtr6g086600

Photosynthesis > photophosphorylation > photosystem I > assembly and maintenance > assembly factor (PPD1) (1):
- Medtr7g111880

Photosynthesis > photophosphorylation > photosystem I > assembly and maintenance > assembly factor (YCF3) (1):
- Medtr4g051210

Photosynthesis > photophosphorylation > photosystem I > assembly and maintenance > assembly factor (YCF4) (1):
- Medtr4g034770

Photosynthesis > photophosphorylation > photosystem I > assembly and maintenance > assembly factor (PYG7) (1):
- Medtr1g096230

Photosynthesis > photophosphorylation > photosystem I > assembly and maintenance > assembly factor (Y3IP1) (1):
Medtr8g070680

Photosynthesis > photophosphorylation > photosystem I > assembly and maintenance > assembly factor (PSA2) (1):
- Medtr1g116170

Photosynthesis > photophosphorylation > photosystem I > assembly and maintenance > assembly factor (PSA3) (1):
Medtr6g007180
